EMBL GEMs Thalassospira australica NP3b2: Tyrosine metabolism
Organism: Thalassospira australica NP3b2
6 reactions and 5 genes.
The model file names no subsystems; reactions are grouped by the subsystem or pathway that their identifiers have in BiGG, VMH, KEGG or MetaCyc, so a group may be only a fragment of its pathway.

- 3-(4-Hydroxyphenyl)pyruvate + O2 => CO2 + Homogentisate in the cytosol. 4 Hydroxyphenylpyruvateoxygen oxidoreductase (EC 1.13.11.27), encoded by WP_033066957.1.
- O2 + Homogentisate => H+ + 4 Maleylacetoacetate in the cytosol. Homogentisateoxygen 1 2 oxidoreductase  decyclizing (EC 1.13.11.5), encoded by WP_033067034.1.
- 4 Maleylacetoacetate => 4 Fumarylacetoacetate in the cytosol. Maleylacetoacetate isomerase (EC 5.2.1.2), encoded by WP_033070071.1.
- H2O + 4 Fumarylacetoacetate => Acetoacetate + Fumarate + H+ in the cytosol. Fumarylacetoacetase (EC 3.7.1.2), no gene assigned.
- 5-Carboxymethyl-2-hydroxymuconate => 5-Carboxy-2-oxohept-3-enedioate in the cytosol. 5 carboxymethyl 2 hydroxymuconate delta isomerase (EC 5.3.3.10), no gene assigned.
- 2-Hydroxyhepta-2-4-dienedioate <=> 2-Oxohept-3-ene-1,7-dioate in the cytosol. 2-hydroxyhepta-2,4-diene-1,7-dioate isomerase, encoded by WP_033068232.1 or WP_033068273.1.

Genes: WP_033066957.1, WP_033067034.1, WP_033068232.1, WP_033068273.1, WP_033070071.1